One subsystem of EMBL GEMs Desulfovibrio litoralis DSM 11393, a genome-scale metabolic model of Desulfovibrio litoralis DSM 11393: 10 reactions and 1 gene.
The model file names no subsystems; reactions are grouped by the subsystem or pathway that their identifiers have in BiGG, VMH, KEGG or MetaCyc, so a group may be only a fragment of its pathway.

reaction | equation | compartment | EC | gene rule | PMID
3 Hydroxyacyl ACPCoA Transacylase | (R)-3-Hydroxydecanoyl-[acyl-carrier protein] + Coenzyme A <-> Acyl carrier protein + (R)-Hydroxydecanoyl-CoA | cytosol | - | - | -
3 Hydroxyacyl ACPCoA Transacylase | (R)-3-Hydroxydodecanoyl-[acyl-carrier protein] + Coenzyme A <-> Acyl carrier protein + (R)-3-Hydroxydodecanoyl-CoA | cytosol | - | - | -
3 Hydroxyacyl ACPCoA Transacylase | (R)-3-Hydroxytetradecanoyl-[acyl-carrier protein] + Coenzyme A <-> Acyl carrier protein + (R)-3-hydroxytetradecanoyl-coa | cytosol | - | - | -
3 Hydroxyacyl ACPCoA Transacylase | (R)-3-Hydroxyhexanoyl-[acyl-carrier protein] + Coenzyme A <-> Acyl carrier protein + (R)-Hydroxyhexanoyl-CoA | cytosol | - | - | -
3 Hydroxyacyl ACPCoA Transacylase | (R)-3-Hydroxyoctanoyl-[acyl-carrier protein] + Coenzyme A <-> Acyl carrier protein + (R)-Hydroxyoctanoyl-CoA | cytosol | - | - | -
3R  3 Hydroxyacyl CoANADP oxidoreductase | 3-Oxooctanoyl-CoA + H+ + Nicotinamide adenine dinucleotide phosphate - reduced <-> Nicotinamide adenine dinucleotide phosphate + (R)-Hydroxyoctanoyl-CoA | cytosol | 1.1.1.36 | WP_072696954.1 | -
3R  3 Hydroxyacyl CoANADP oxidoreductase | 3-Oxohexanoyl-CoA + H+ + Nicotinamide adenine dinucleotide phosphate - reduced <-> Nicotinamide adenine dinucleotide phosphate + (R)-Hydroxyhexanoyl-CoA | cytosol | 1.1.1.36 | WP_072696954.1 | -
3R  3 Hydroxyacyl CoANADP oxidoreductase | 3-Oxotetradecanoyl-CoA + H+ + Nicotinamide adenine dinucleotide phosphate - reduced <-> Nicotinamide adenine dinucleotide phosphate + (R)-3-hydroxytetradecanoyl-coa | cytosol | 1.1.1.36 | WP_072696954.1 | -
R  Hydroxyacyl CoANADP oxidoreductase | 3-Oxododecanoyl-CoA + H+ + Nicotinamide adenine dinucleotide phosphate - reduced <-> Nicotinamide adenine dinucleotide phosphate + (R)-3-Hydroxydodecanoyl-CoA | cytosol | - | WP_072696954.1 | -
3R  3 Hydroxyacyl CoANADP oxidoreductase | 3-Oxodecanoyl-CoA + H+ + Nicotinamide adenine dinucleotide phosphate - reduced <-> Nicotinamide adenine dinucleotide phosphate + (R)-Hydroxydecanoyl-CoA | cytosol | 1.1.1.36 | WP_072696954.1 | -

Subsystem: PHAs Metabolism